Steroid biosynthesis - Muscardinus avellanarius (hazel dormouse)
KEGG pathway mave00100
Organism: Muscardinus avellanarius (hazel dormouse)
The steps and any description are KEGG's general ones. This genome's genes are matched to them by orthology.
Only part of this genome's gene assignments is listed here.
Class: Metabolism > Lipid metabolism

Reactions:
Squalene => (S)-2,3-Epoxysqualene. Squalene + Oxygen + [Reduced NADPH---hemoprotein reductase] <=> (S)-2,3-Epoxysqualene + [Oxidized NADPH---hemoprotein reductase] + H2O (R02874, EC 1.14.14.17). Catalysed by squalene monooxygenase: SQLE (308262148).
4,4-Dimethyl-5alpha-cholesta-8,14,24-trien-3beta-ol => 14-Demethyllanosterol. 14-Demethyllanosterol + NADP+ <=> 4,4-Dimethyl-5alpha-cholesta-8,14,24-trien-3beta-ol + NADPH + H+ (R05639, EC 1.3.1.70). Catalysed by Delta14-sterol reductase (lamin-B receptor): LBR (308264873).
14-Demethyllanosterol => 4alpha-Methylzymosterol-4-carboxylate. 14-Demethyllanosterol + 6 Ferrocytochrome b5 + 3 Oxygen + 6 H+ <=> 4alpha-Methylzymosterol-4-carboxylate + 6 Ferricytochrome b5 + 4 H2O (R07509, EC 1.14.18.9). Catalysed by methylsterol monooxygenase: MSMO1 (308273024).
4alpha-Methylzymosterol => 4alpha-Carboxy-5alpha-cholesta-8,24-dien-3beta-ol. 4alpha-Methylzymosterol + 6 Ferrocytochrome b5 + 3 Oxygen + 6 H+ <=> 4alpha-Carboxy-5alpha-cholesta-8,24-dien-3beta-ol + 6 Ferricytochrome b5 + 4 H2O (R12403, EC 1.14.18.9). Catalysed by methylsterol monooxygenase: MSMO1.
Calcidiol => Calcitriol. Calcidiol + 2 Reduced adrenal ferredoxin + 2 H+ + Oxygen <=> Calcitriol + Oxidized adrenal ferredoxin + H2O (R03610, EC 1.14.15.18). Catalysed by calcidiol 1-monooxygenase (25-hydroxyvitamin D3 1alpha-hydroxylase): CYP27B1 (308269891).
Cholesterol ester => Cholesterol. Cholesterol ester + H2O <=> Cholesterol + Fatty acid (R01462, EC 3.1.1.13). Catalysed by lysosomal acid lipase/cholesteryl ester hydrolase: LIPA (308261701); bile salt-stimulated lipase: CEL (308272303).
Calcidiol => Secalciferol. Calcidiol + 2 Reduced adrenal ferredoxin + 2 H+ + Oxygen <=> Secalciferol + 2 Oxidized adrenal ferredoxin + H2O (R09516, EC 1.14.15.16). Catalysed by vitamin D3 24-hydroxylase: CYP24A1 (308277573).
Calcitriol => Calcitetrol. Calcitriol + 2 Reduced adrenal ferredoxin + 2 H+ + Oxygen <=> Calcitetrol + 2 Oxidized adrenal ferredoxin + H2O (R09515, EC 1.14.15.16). Catalysed by vitamin D3 24-hydroxylase: CYP24A1.
